Xylene degradation - Pectobacterium actinidiae
KEGG pathway pacb00622
Organism: Pectobacterium actinidiae (Prokaryotes > Bacteria > Enterobacteria > Pectobacterium)
The steps and any description are KEGG's general ones. This genome's genes are matched to them by orthology.
Class: Metabolism > Xenobiotics biodegradation and metabolism

Reactions
* 4-Hydroxy-2-oxopentanoate => Pyruvate + Acetaldehyde. Acetaldehyde + Pyruvate <=> 4-Hydroxy-2-oxopentanoate (R00750, EC 4.1.3.39). Catalysed by 4-hydroxy 2-oxovalerate aldolase: M9782_09115.
* 2-Hydroxy-5-methyl-cis,cis-muconate <=> 2-Oxo-5-methyl-cis-muconate (R05389, EC 5.3.2.6). Catalysed by 4-oxalocrotonate tautomerase: M9782_06285, pptA (M9782_12830), M9782_14505.
